Pathway: Type II diabetes mellitus - Bison bison bison (American bison)
KEGG pathway bbis04930
Organism: Bison bison bison (American bison) (Eukaryotes > Animals > Mammals > Artiodactyla)
Projected from a reference pathway through KEGG orthologs, so not all of it need apply to this organism.
Class: Human Diseases > Endocrine and metabolic disease

Insulin resistance is strongly associated with type II diabetes. "Diabetogenic" factors including FFA, TNFalpha and cellular stress induce insulin resistance through inhibition of IRS1 functions. Serine/threonine phosphorylation, interaction with SOCS, regulation of the expression, modification of the cellular localization, and degradation represent the molecular mechanisms stimulated by them. Various kinases (ERK, JNK, IKKbeta, PKCzeta, PKCtheta and mTOR) are involved in this process. The development of type II diabetes requires impaired beta-cell function. Chronic hyperglycemia has been shown to induce multiple defects in beta-cells. Hyperglycemia has been proposed to lead to large amounts of reactive oxygen species (ROS) in beta-cells, with subsequent damage to cellular components including PDX-1. Loss of PDX-1, a critical regulator of insulin promoter activity, has also been proposed as an important mechanism leading to beta-cell dysfunction. Although there is little doubt as to the importance of genetic factors in type II diabetes, genetic analysis is difficult due to complex interaction among multiple susceptibility genes and between genetic and environmental factors. Genetic studies have therefore given very diverse results. Kir6.2 and IRS are two of the candidate genes. It is known that Kir6.2 and IRS play central roles in insulin secretion and insulin signal transmission, respectively.

## Interactions and regulation (reference wiring, genes placed by orthology)
ADIPOQ acts indirectly on SLC2A4.
TNF acts indirectly on IKBKB, MAPK9/MAPK10/MAPK8 and MTOR.
MTOR inhibits IRS1 group (IRS1, IRS2, IRS4, 104987149 [IRS3]) by phosphorylation.
IRS1 group activates PIK3CD group (PIK3CD, PIK3CA, PIK3CB, PIK3R3, PIK3R1, 104992716 [PIK3R1_2_3]).
PIK3CD group acts indirectly on SLC2A4, MTOR and PRKCZ.
PRKCZ inhibits IRS1 group by phosphorylation.
MAPK9/MAPK10/MAPK8 inhibits IRS1 group by phosphorylation.
MAPK9/MAPK10/MAPK8 is linked to Fatty acid (relation type not given).
IKBKB inhibits IRS1 group by phosphorylation.
IKBKB is linked to Fatty acid (relation type not given).
SOCS2/SOCS3/SOCS4 inhibits IRS1 group and INSR.
INSR activates IRS1 and IRS1 group.
INSR acts indirectly on MAPK3/104995620 [ERK].
IRS1 activates PIK3CD group.
MAPK3/104995620 [ERK] acts indirectly on IRS1 group.
PRKCE/PRKCD inhibits IRS1 group by phosphorylation.
PRKCE/PRKCD is linked to D-Glucose (relation type not given).
ABCC8 is linked to ATP (relation type not given).
ABCC8 acts indirectly on CACNA1A group (CACNA1A, CACNA1C, CACNA1D, CACNA1E, CACNA1G).
KCNJ11 is linked to ATP and Potassium cation (relation type not given).
KCNJ11 acts indirectly on CACNA1A group.
SLC2A2 is linked to D-Glucose (relation type not given).
HK2 group (HK2, HK3, HKDC1, HK1, GCK) is linked to D-Glucose (relation type not given).
HK2 group acts indirectly on PKM/PKLR.
PKM/PKLR is linked to Pyruvate (relation type not given).

## Genes
HK2 (104980872): hexokinase-2 isoform X1 [K00844; EC 2.7.1.1]
HK3 (104993352): hexokinase [K00844; EC 2.7.1.1]
HKDC1 (104997458): putative hexokinase HKDC1 isoform X1 [K00844; EC 2.7.1.1]
HK1 (104997459): hexokinase-1 [K00844; EC 2.7.1.1]
PKM (104982069): pyruvate kinase PKM isoform X1 [K00873; EC 2.7.1.40]
PIK3CD (104996058): phosphatidylinositol 4,5-bisphosphate 3-kinase catalytic subunit delta isoform [K00922; EC 2.7.1.153]
PIK3CA (104999978): phosphatidylinositol 4,5-bisphosphate 3-kinase catalytic subunit alpha isoform [K00922; EC 2.7.1.153]
PIK3CB (105001799): phosphatidylinositol 4,5-bisphosphate 3-kinase catalytic subunit beta isoform [K00922; EC 2.7.1.153]
104992716: phosphoinositide-3-kinase regulatory subunit alpha/beta/delta [K02649]
PIK3R3 (104994333): phosphatidylinositol 3-kinase regulatory subunit gamma isoform X1 [K02649]
PIK3R1 (104998445): phosphatidylinositol 3-kinase regulatory subunit alpha isoform X1 [K02649]
TNF (104983770): tumor necrosis factor isoform X1 [K03156]
CACNA1A (104999898): LOW QUALITY PROTEIN: voltage-dependent P/Q-type calcium channel subunit alpha-1A [K04344]
MAPK3 (104986748): mitogen-activated protein kinase 3 [K04371; EC 2.7.11.24]
104995620: mitogen-activated protein kinase 1 [K04371; EC 2.7.11.24]
MAPK9 (104981526): mitogen-activated protein kinase 9 isoform X1 [K04440; EC 2.7.11.24]
MAPK10 (104992939): mitogen-activated protein kinase 10 isoform X1 [K04440; EC 2.7.11.24]
MAPK8 (104998999): mitogen-activated protein kinase 8 isoform X1 [K04440; EC 2.7.11.24]
INSR (104979781): insulin receptor isoform X1 [K04527; EC 2.7.10.1]
SOCS2 (104988407): suppressor of cytokine signaling 2 [K04695]
SOCS3 (105000566): suppressor of cytokine signaling 3 [K04696]
SOCS4 (104994214): suppressor of cytokine signaling 4 [K04697]
CACNA1C (104992358): voltage-dependent L-type calcium channel subunit alpha-1C [K04850]
CACNA1D (104997112): voltage-dependent L-type calcium channel subunit alpha-1D isoform X1 [K04851]
CACNA1E (104998117): voltage-dependent R-type calcium channel subunit alpha-1E [K04852]
CACNA1G (104990628): voltage-dependent T-type calcium channel subunit alpha-1G isoform X1 [K04854]
KCNJ11 (104981431): potassium inwardly-rectifying channel subfamily J member 11 [K05004]
ABCC8 (104981430): ATP-binding cassette sub-family C member 8 isoform X1 [K05032]
PRKCD (104997117): protein kinase C delta type isoform X1 [K06068; EC 2.7.11.13]
IRS2 (104982211): insulin receptor substrate 2 [K07187]
SLC2A4 (104993926): solute carrier family 2, facilitated glucose transporter member 4 isoform X1 [K07191]
MTOR (104995846): serine/threonine-protein kinase mTOR [K07203; EC 2.7.11.1]
IKBKB (104993223): inhibitor of nuclear factor kappa-B kinase subunit beta isoform X1 [K07209; EC 2.7.11.10]
ADIPOQ (104998631): adiponectin [K07296]
SLC2A2 (104985196): solute carrier family 2, facilitated glucose transporter member 2 [K07593]
PDX1 (104996833): insulin promoter factor 1 [K07594]
104985729: transcription factor MAFA [K07595]
PKLR (104987400): pyruvate kinase PKLR isoform X1 [K12406; EC 2.7.1.40]
GCK (104980380): glucokinase [K12407; EC 2.7.1.2]
IRS1 (104986454): insulin receptor substrate 1 [K16172]
104987149: insulin receptor substrate 3 [K17445]
IRS4 (104983354): insulin receptor substrate 4 [K17446]
PRKCE (104987605): protein kinase C epsilon type isoform X1 [K18050; EC 2.7.11.13]
PRKCZ (104995923): protein kinase C zeta type isoform X1 [K18952; EC 2.7.11.13]
